# Protein homeostasis > ubiquitin-proteasome system > membrane-associated protein degradation > chloroplast-associated protein degradation (CHLORAD) > protein retrotranslocase (SP2)

Organism: Amborella trichopoda
Source: MapMan bin assignment (PLAZA 5.0)

Genes assigned to this bin (1):
- ATR0697G238

Identifier: 19.2.4.3.2
Parent bin: Protein homeostasis > ubiquitin-proteasome system > membrane-associated protein degradation > chloroplast-associated protein degradation (CHLORAD)
